One subsystem of AGORA2 Clostridium cochlearium NCTC13027, a genome-scale metabolic model of Clostridium cochlearium NCTC13027, version 2.01: 5 reactions and 5 genes.

1. Coproporphyrinogen Oxidase (O2 Required), EC 1.3.3.3
   Coproporphyrinogen III + 2 H+ + O2 -> 2 CO2 + 2 H2O + Protoporphyrinogen IX  (cytosol)
   Genes: hemW

2. glutamate-1-semialdehyde aminotransferase, EC 5.4.3.8
   L-Glutamate 1-semialdehyde <-> 5-Amino-4-oxopentanoate  (cytosol)
   Genes: hemL

3. Porphobilinogen Synthase, EC 4.2.1.24
   2 5-Amino-4-oxopentanoate -> 2 H2O + H+ + Porphobilinogen  (cytosol)
   Genes: hemB

4. Hydroxymethylbilane Synthase, EC 2.5.1.61, 4.3.1.8
   H2O + 4 Porphobilinogen -> Hydroxymethylbilane + 4 Ammonium  (cytosol)
   Genes: hemC

5. Uroporphyrinogen-Iii Synthase, EC 4.2.1.75
   Hydroxymethylbilane -> H2O + Uroporphyrinogen III  (cytosol)
   Genes: cobA

Subsystem: Heme synthesis